# Protein modification > cysteine disulfide formation > endoplasmic reticulum > protein disulfide isomerase (PDI-S)

Organism: Avicennia marina
Source: MapMan bin assignment (PLAZA 5.0)

Genes assigned to this bin (2):
- MSTRG.27951
- MSTRG.5139

Identifier: 18.12.1.6
Parent bin: Protein modification > cysteine disulfide formation > endoplasmic reticulum
